Lipid IV(A) biosynthesis in Nitrosomonas nitrosa

Class: Glycolipid biosynthesis. Proteins placed by automatic annotation (unreviewed entries).

Sub-pathway: lipid IV(A) from (3R)-3-hydroxytetradecanoyl-[acyl-carrier-protein] and UDP-N-acetyl-alpha-D-glucosamine
Step 6 of 6: tetraacyldisaccharide 4'-kinase (EC 2.7.1.130). Genes: lpxK (SAMN05421880_103106, A0A1I4M4A5)
  a lipid A disaccharide + ATP = a lipid IVA + ADP + H(+) [RHEA:67840]
